Valine, leucine and isoleucine degradation - Sulfuriferula plumbiphila
KEGG pathway splb00280
Organism: Sulfuriferula plumbiphila (Prokaryotes > Bacteria > Betaproteobacteria > Sulfuriferula)
Projected from a reference pathway through KEGG orthologs, so not all of it need apply to this organism.
Class: Metabolism > Amino acid metabolism

## Reactions
L-Leucine <=> 4-Methyl-2-oxopentanoate. L-Leucine + 2-Oxoglutarate <=> 4-Methyl-2-oxopentanoate + L-Glutamate (R01090, EC 2.6.1.42). Catalysed by branched-chain amino acid aminotransferase: ilvE (SFPGR_27180).
Enzyme N6-(dihydrolipoyl)lysine => Enzyme N6-(lipoyl)lysine. Enzyme N6-(dihydrolipoyl)lysine + NAD+ <=> Enzyme N6-(lipoyl)lysine + NADH + H+ (R07618, EC 1.8.1.4). Catalysed by dihydrolipoyl dehydrogenase: SFPGR_15360, SFPGR_16480, lpdA (SFPGR_02170).
L-Valine <=> 3-Methyl-2-oxobutanoic acid. L-Valine + 2-Oxoglutarate <=> 3-Methyl-2-oxobutanoic acid + L-Glutamate (R01214, EC 2.6.1.42). Catalysed by branched-chain amino acid aminotransferase: ilvE.
2-Methyl-3-oxopropanoate => Propanoyl-CoA. 2-Methyl-3-oxopropanoate + CoA + NAD+ <=> Propanoyl-CoA + CO2 + NADH + H+ (R00922, EC 1.2.1.27). Catalysed by malonate-semialdehyde dehydrogenase (acetylating) / methylmalonate-semialdehyde dehydrogenase: SFPGR_32680.
L-Isoleucine <=> (S)-3-Methyl-2-oxopentanoic acid. L-Isoleucine + 2-Oxoglutarate <=> (S)-3-Methyl-2-oxopentanoic acid + L-Glutamate (R02199, EC 2.6.1.42). Catalysed by branched-chain amino acid aminotransferase: ilvE.
